Glutamate metabolism in Enterococcus faecalis ERR1203928
Subsystem of AGORA2 Enterococcus faecalis ERR1203928, a genome-scale metabolic model of Enterococcus faecalis ERR1203928, version 2.01. It holds 5 reactions and 5 genes.

reaction | equation | compartment | EC | gene rule | PMID
GLUR: glutamate racemase | D-Glutamate <=> L-glutamate | cytosol | 5.1.1.3 | ERR1203928.contigs.RAST.CDS.1816 | -
GLNS: Glutamine Synthetase | ATP + L-glutamate + Ammonium => ADP + L-glutamine + H+ + phosphate | cytosol | 6.3.1.2 | ERR1203928.contigs.RAST.CDS.1638 | -
GLUOX: L-Glutamate:NADP+ oxidoreductase (transaminating) | 2 L-glutamate + NADP+ <=> 2-Oxoglutarate + L-glutamine + H+ + NADPH | cytosol | 1.4.1.13 | (ERR1203928.contigs.RAST.CDS.2574 or ERR1203928.contigs.RAST.CDS.2595) and unknown gene | -
GLUDy: glutamate dehydrogenase (NADP) | L-glutamate + H2O + NADP+ <=> 2-Oxoglutarate + H+ + NADPH + Ammonium | cytosol | 1.4.1.4 | ERR1203928.contigs.RAST.CDS.2393 | -
P5CD: 1-pyrroline-5-carboxylate dehydrogenase | 1-Pyrroline-5-carboxylate + 2 H2O + NAD+ => L-glutamate + H+ + NADH | cytosol | 1.5.1.12 | - | -